4-hydroxyphenylacetate degradation in Ignatzschineria indica

Class: Aromatic compound metabolism. Proteins placed by automatic annotation (unreviewed entries).

Other members. Genes: hpaC (DC082_07325, A0A2U2AKB8)
